CTP biosynthesis via de novo pathway in Parastrongyloides trichosuri

Class: Pyrimidine metabolism. Proteins placed by automatic annotation (unreviewed entries).

Sub-pathway: CTP from UDP
Step 2 of 2: CTP synthase (glutamine hydrolyzing) (EC 6.3.4.2). Genes: A0A0N4ZCI3
  UTP + L-glutamine + ATP + H2O = CTP + L-glutamate + ADP + phosphate + 2 H(+) [RHEA:26426]

Not placed at a step:
Other members. Genes: A0A0N4ZGF0
